Pathway: Glycosaminoglycan biosynthesis - chondroitin sulfate / dermatan sulfate - Biomphalaria glabrata (bloodfluke planorb)
KEGG pathway bgt00532
Organism: Biomphalaria glabrata (bloodfluke planorb) (Eukaryotes > Animals > other Protostomes > Mollusks)
Projected from a reference pathway through KEGG orthologs, so not all of it need apply to this organism.
Only part of this genome's gene assignments is listed here.
Class: Metabolism > Glycan biosynthesis and metabolism

Glycosaminoglycans (GAGs) are linear polysaccharide chains consisting of repeating disaccharide units and form proteglycans by covalently attaching to their core proteins. Chondroitin sulfate (CS) is a glycosaminoglycan with the disaccharide unit of beta-D-galactosamine (GalNAc) and beta-D-glucuronic acid (GlcA), and often modified with ester-linked sulfate at certain positions. Dermatan sulfate (DS) is a modified form of CS, in which a portion of D-glucuronate residues is epimerized to L-iduronates (IdoA). CS and DS are linked to serine residues in core proteins via a linkage tetrasaccharide formed by the transfer of xylose and three more residues. The assembly process of CS is initiated by transferring GalNAc residue to the linkage tetrasaccharide. The polymerization is catalyzed by bifunctional enzymes (chondroitin synthases) possessing both beta 1,3 glucuronosyltransferase and beta 1,4 N-acetylgalactosaminyltransferase activities. Chondroitin polymerization also requires the action of the chondroitin polymerizing factor. There are various O-sulfation patterns in CS and DS, where 4-O sulfation and 6-O sulfation of GalNAc and 2-O-sulfation of the uronic acids (GlcA / IdoA) are mainly found.

Glycosaminoglycan biosynthesis, linkage tetrasaccharide (module M00057, complete in this genome):
1. [Protein]-L-serine => (Xyl)1 (Ser)1. UDP-D-xylose + [Protein]-L-serine <=> UDP + G00154 (R05925, EC 2.4.2.26). Catalysed by protein xylosyltransferase: 106050394.
2. (Xyl)1 (Ser)1 => (Gal)1 (Xyl)1 (Ser)1. UDP-D-galactose + G00154 <=> UDP + G00155 (R05926, EC 2.4.1.133). Catalysed by xylosylprotein 4-beta-galactosyltransferase: 106059572.
3. (Gal)1 (Xyl)1 (Ser)1 => (Gal)2 (Xyl)1 (Ser)1. UDP-D-galactose + G00155 <=> UDP + G00156 (R05927, EC 2.4.1.134). Catalysed by galactosylxylosylprotein 3-beta-galactosyltransferase: 106065403.
4. (Gal)2 (Xyl)1 (Ser)1 => (Gal)2 (GlcA)1 (Xyl)1 (Ser)1. UDP-D-glucuronate + G00156 <=> UDP + G00157 (R05928, EC 2.4.1.135). Catalysed by galactosylgalactosylxylosylprotein 3-beta-glucuronosyltransferase 3: 106062171, 106062172, 106075993.

Glycosaminoglycan biosynthesis, chondroitin sulfate backbone (module M00058, complete in this genome):
1. (Gal)2 (GlcA)1 (Xyl)1 (Ser)1 => (Gal)2 (GalNAc)1 (GlcA)1 (Xyl)1 (Ser)1. UDP-N-acetyl-D-galactosamine + G00157 <=> UDP + G00158 (R05929, EC 2.4.1.174). Catalysed by chondroitin sulfate N-acetylgalactosaminyltransferase 1/2: 106055870.
2. (Gal)2 (GalNAc)1 (GlcA)1 (Xyl)1 (Ser)1 => (Gal)2 (GalNAc)1 (GlcA)2 (Xyl)1 (Ser)1. UDP-D-glucuronate + G00158 <=> UDP + G00159 (R05931, EC 2.4.1.226). Catalysed by chondroitin polymerizing factor: 106073373, 106073425; chondroitin sulfate synthase: 106056411, 106073757.
3. (Gal)2 (GalNAc)1 (GlcA)2 (Xyl)1 (Ser)1 => (Gal)2 (GalNAc)2 (GlcA)2 (Xyl)1 (Ser)1. UDP-N-acetyl-D-galactosamine + G00159 <=> UDP + G00160 (R05932, EC 2.4.1.175). Catalysed by chondroitin polymerizing factor: 106073373, 106073425; chondroitin sulfate synthase: 106056411, 106073757.

Other genes on the map:
* 106055184: carbohydrate sulfotransferase 10-like isoform X1 [K01017; EC 2.8.2.5]
* 106057260: carbohydrate sulfotransferase 11-like [K01017; EC 2.8.2.5]
* 106061277: carbohydrate sulfotransferase 11-like [K01017; EC 2.8.2.5]
* 106063642: carbohydrate sulfotransferase 3-like isoform X1 [K01020; EC 2.8.2.17]
* 106055664: carbohydrate sulfotransferase 15-like [K08106; EC 2.8.2.33]
* 106067553: carbohydrate sulfotransferase 15-like [K08106; EC 2.8.2.33]
* 106071469: uncharacterized protein LOC106071469 [K08106; EC 2.8.2.33]
* 106073090: carbohydrate sulfotransferase 15-like [K08106; EC 2.8.2.33]
* 106073097: LOW QUALITY PROTEIN: carbohydrate sulfotransferase 15-like [K08106; EC 2.8.2.33]

Modules complete in this genome:
* Glycosaminoglycan biosynthesis, linkage tetrasaccharide (M00057)
* Glycosaminoglycan biosynthesis, chondroitin sulfate backbone (M00058)
